One subsystem of EMBL GEMs Marinomonas posidonica IVIA Po 181, a genome-scale metabolic model of Marinomonas posidonica IVIA Po 181: 25 reactions and 25 genes.
The model file names no subsystems; reactions are grouped by the subsystem or pathway that their identifiers have in BiGG, VMH, KEGG or MetaCyc, so a group may be only a fragment of its pathway.

1. Acetoacetate transport via proton symport
   Acetoacetate [extracellular space] + H+ [extracellular space] ⇌ Acetoacetate [cytosol] + H+ [cytosol]
   Genes: WP_013795537.1

2. Acetaldehyde reversible transport
   Acetaldehyde [extracellular space] ⇌ Acetaldehyde [cytosol]
   Genes: none (spontaneous)

3. L alanine reversible transport via proton symport
   L-Alanine [extracellular space] + H+ [extracellular space] ⇌ L-Alanine [cytosol] + H+ [cytosol]
   Genes: WP_013795935.1 or WP_013796526.1

4. L arganine reversible transport via proton symport
   L-Arginine [extracellular space] + H+ [extracellular space] → L-Arginine [cytosol] + H+ [cytosol]
   Genes: WP_013797083.1

5. Butyrate transport via proton symport, reversible
   Butyrate (n-C4:0) [extracellular space] + H+ [extracellular space] ⇌ Butyrate (n-C4:0) [cytosol] + H+ [cytosol]
   Genes: WP_013795537.1

6. Benzoate transport (diffusion)
   Benzoate [extracellular space] ⇌ Benzoate [cytosol]
   Genes: none (spontaneous)

7. Choline transport via proton symport
   Choline [extracellular space] + H+ [extracellular space] ⇌ Choline [cytosol] + H+ [cytosol]
   Genes: WP_013797902.1

8. Citrate transport via sodium symport
   Citrate [extracellular space] + Sodium [extracellular space] → Citrate [cytosol] + Sodium [cytosol]
   Genes: WP_013795803.1

9. CO2 transporter via diffusion
   CO2 [extracellular space] ⇌ CO2 [cytosol]
   Genes: none (spontaneous)

10. D lactate transport via proton symport
   H+ [extracellular space] + D-Lactate [extracellular space] ⇌ H+ [cytosol] + D-Lactate [cytosol]
   Genes: WP_013796528.1

11. L-fucose transport via proton symport
   L-Fucose [extracellular space] + H+ [extracellular space] ⇌ L-Fucose [cytosol] + H+ [cytosol]
   Genes: WP_013796687.1

12. D-glucose transport in via proton symport
   D-Glucose [extracellular space] + H+ [extracellular space] → D-Glucose [cytosol] + H+ [cytosol]
   Genes: WP_013797695.1

13. H2O transport via diffusion
   H2O [extracellular space] ⇌ H2O [cytosol]
   Genes: none (spontaneous)

14. H2St
   Hydrogen sulfide [extracellular space] ⇌ Hydrogen sulfide [cytosol]
   Genes: none (spontaneous)

15. Potassium reversible transport  via proton symport
   H+ [extracellular space] + Potassium [extracellular space] → H+ [cytosol] + Potassium [cytosol]
   Genes: WP_013794558.1 or WP_013796149.1 or WP_013797027.1 or WP_013797704.1

16. Sodium proton antiporter  HNA is 11
   Sodium [cytosol] + H+ [extracellular space] → H+ [cytosol] + Sodium [extracellular space]
   Genes: WP_013794874.1 or WP_013794875.1 or WP_013794877.1 or WP_013794878.1 or WP_013794879.1

17. Sodium proton antiporter (H:NA is 1.5)
   2 Sodium [cytosol] + 3 H+ [extracellular space] → 3 H+ [cytosol] + 2 Sodium [extracellular space]
   Genes: WP_013796617.1

18. Ammonia reversible transport
   Ammonium [extracellular space] ⇌ Ammonium [cytosol]
   Genes: WP_013797579.1 or WP_013797609.1 (can also be spontaneous)

19. O2 transport  diffusion
   O2 [extracellular space] ⇌ O2 [cytosol]
   Genes: none (spontaneous)

20. Phosphate reversible transport via symport
   H+ [extracellular space] + Phosphate [extracellular space] ⇌ H+ [cytosol] + Phosphate [cytosol]
   Genes: WP_013795481.1

21. L proline reversible transport via proton symport
   H+ [extracellular space] + L-Proline [extracellular space] ⇌ H+ [cytosol] + L-Proline [cytosol]
   Genes: WP_013797262.1

22. Na+/Proline-L symporter
   Sodium [extracellular space] + L-Proline [extracellular space] → Sodium [cytosol] + L-Proline [cytosol]
   Genes: WP_013797262.1

23. Putrescine/ornithine antiporter
   Ornithine [cytosol] + Putrescine [extracellular space] ⇌ Putrescine [cytosol] + Ornithine [extracellular space]
   Genes: WP_013797083.1 or WP_013797595.1

24. Putrescine transport in via proton symport, reversible
   H+ [extracellular space] + Putrescine [extracellular space] → H+ [cytosol] + Putrescine [cytosol]
   Genes: WP_013797083.1

25. Spermidine transport out via proton antiport
   Spermidine [cytosol] + H+ [extracellular space] → H+ [cytosol] + Spermidine [extracellular space]
   Genes: WP_013795477.1

Subsystem: Transport, extracellular